Organism: Paracoccus isoporae. Proteins placed by automatic annotation (unreviewed entries).

Member: glucose-1-phosphate adenylyltransferase (EC 2.7.7.27). Genes: glgC (SAMN05421538_102155, A0A1G6WLJ7)
  alpha-D-glucose 1-phosphate + ATP + H(+) = ADP-alpha-D-glucose + diphosphate [RHEA:12120]
Member: starch synthase (EC 2.4.1.21). Genes: glgA (SAMN05421538_102154, A0A1G6WK32)
  [(1->4)-alpha-D-glucosyl](n) + ADP-alpha-D-glucose = [(1->4)-alpha-D-glucosyl](n+1) + ADP + H(+) [RHEA:18189]
Other members. Genes: glgB (SAMN05421538_102156, A0A1G6WM92)

Pathway: glycogen biosynthesis (glycan biosynthesis) in Paracoccus isoporae.
